Mismatch repair - Acinetobacter thermotolerans
KEGG pathway atv03430
Organism: Acinetobacter thermotolerans (Prokaryotes > Bacteria > other Gammaproteobacteria > Acinetobacter)
Derived from the reference map by orthology, which does not show that the pathway is active here.
Only part of this genome's gene assignments is listed here.
Class: Genetic Information Processing > Replication and repair

DNA mismatch repair (MMR) is a highly conserved biological pathway that plays a key role in maintaining genomic stability. MMR corrects DNA mismatches generated during DNA replication, thereby preventing mutations from becoming permanent in dividing cells. MMR also suppresses homologous recombination and was recently shown to play a role in DNA damage signaling. Defects in MMR are associated with genome-wide instability, predisposition to certain types of cancer including HNPCC, resistance to certain chemotherapeutic agents, and abnormalities in meiosis and sterility in mammalian systems. The Escherichia coli MMR pathway has been extensively studied and is well characterized. In E. coli, the mismatch-activated MutS-MutL-ATP complex licenses MutH to incise the nearest unmethylated GATC sequence. UvrD and an exonuclease generate a gap. This gap is filled by pol III and DNA ligase. The GATC sites are then methylated by Dam. Several human MMR proteins have been identified based on their homology to E. coli MMR proteins. These include human homologs of MutS and MutL. Although E. coli MutS and MutL proteins are homodimers, human MutS and MutL homologs are heterodimers. The role of hemimethylated dGATC sites as a signal for strand discrimination is not conserved from E. coli to human. Human MMR is presumed to be nick-directed in vivo, and is thought to discriminate daughter and template strands using a strand-specific nick.

Genes:
ligA (ABEF79_12425): DNA ligase (NAD+) [K01972; EC 6.5.1.2]
dnaE (ABEF79_09475): DNA polymerase III subunit alpha [K02337; EC 2.7.7.7]
dnaN (ABEF79_00010): DNA polymerase III subunit beta [K02338; EC 2.7.7.7]
holA (ABEF79_02440): DNA polymerase III subunit delta [K02340; EC 2.7.7.7]
dnaX (ABEF79_06570): DNA polymerase III subunit gamma/tau [K02343; EC 2.7.7.7]
ssb (ABEF79_00865): single-strand DNA-binding protein [K03111]
ssb (ABEF79_10500): single-strand DNA-binding protein [K03111]
mutS (ABEF79_09500): DNA mismatch repair protein MutS [K03555]
mutL (ABEF79_06230): DNA mismatch repair protein MutL [K03572]
xseA (ABEF79_08480): exodeoxyribonuclease VII large subunit [K03601; EC 3.1.11.6]
xseB (ABEF79_08485): exodeoxyribonuclease VII small subunit [K03602; EC 3.1.11.6]
recJ (ABEF79_00705): single-stranded-DNA-specific exonuclease [K07462; EC 3.1.-.-]
ABEF79_05140: DUF3820 family protein [K10857; EC 3.1.11.-]
dnaQ (ABEF79_10985): ribonuclease HI / DNA polymerase III subunit epsilon [K14159; EC 3.1.26.4, 2.7.7.7]
